Mannheimia haemolytica 6055

Carbohydrate-active enzymes of this genome, by CAZy family (locus or protein name [GenBank protein]).
Taxonomy ID: 75985
Lineage: cellular organisms; Bacteria; Pseudomonadati; Pseudomonadota; Gammaproteobacteria; Pasteurellales; Pasteurellaceae; Mannheimia
Glycoside Hydrolases (GH) in 20 proteins; GlycosylTransferases (GT) in 29 proteins; Carbohydrate Esterases (CE) in 2 proteins; Carbohydrate-Binding Modules (CBM) in 6 proteins

GH3 (1): C4O85_09755 [AWW64661.1]
GH13 (1): C4O85_03190 [AWW63601.1]
GH19 (1): C4O85_05165 [AWW63927.1]
GH23 (3): C4O85_06030 [AWW64058.1]; C4O85_02230 [AWW63447.1]; C4O85_13060 [AWW65213.1]
GH24 (2): C4O85_06290 [AWW64101.1]; C4O85_06905 [AWW64199.1]
GH29 (1): C4O85_12565 [AWW65133.1]
GH32 (1): C4O85_11710 [AWW64986.1]
GH33 (1): C4O85_07230 [AWW64251.1]
GH77 (2): C4O85_10260 [AWW64751.1]; C4O85_03175 [AWW63598.1]
GH102 (1): C4O85_08115 [AWW64388.1]
GH108 (1): C4O85_10720 [AWW64824.1]
GHnc (3): C4O85_08765 (fragment) [AWW64501.1]; C4O85_07920 [AWW64358.1]; C4O85_01270 (MltG) [AWW63292.1]
GT2 (3): C4O85_04070 [AWW63755.1]; C4O85_08150 [AWW64394.1]; C4O85_04065 [AWW63754.1]
GT5 (1): C4O85_08355 [AWW65405.1]
GT8 (2): C4O85_12175 [AWW65068.1]; C4O85_12340 [AWW65091.1]
GT9 (5): C4O85_01905 [AWW63394.1]; C4O85_01900 (WaaF) [AWW63393.1]; C4O85_08145 [AWW64393.1]; C4O85_03415 [AWW63641.1]; C4O85_09445 [AWW64609.1]
GT19 (1): C4O85_01090 [AWW63263.1]
GT25 (2): C4O85_04055 [AWW65370.1]; C4O85_09640 [AWW64639.1]
GT26 (1): C4O85_11225 [AWW64903.1]
GT28 (1): C4O85_02295 (MurG) [AWW63455.1]
GT30 (1): C4O85_04225 [AWW63784.1]
GT32 (1): C4O85_12490 [AWW65118.1]
GT35 (1): C4O85_03180 [AWW63599.1]
GT51 (2): C4O85_01650 (MrcB) [AWW63350.1]; C4O85_06505 [AWW64138.1]
GT52 (2): C4O85_11650 [AWW64976.1]; C4O85_04050 [AWW63752.1]
GT56 (1): C4O85_11235 [AWW64905.1]
GT119 (1): C4O85_00470 [AWW63154.1]
GT120 (1): C4O85_11230 [AWW64904.1]
GT121 (1): C4O85_11615 [AWW64971.1]
GT129 (1): C4O85_04060 [AWW63753.1]
GTnc (1): C4O85_09450 [AWW64610.1]
CE9 (1): C4O85_11340 [AWW64920.1]
CE11 (1): C4O85_02265 (LpxC) [AWW63450.1]
CBM48+GH13 (2): C4O85_08365 (GlgX) [AWW64433.1]; C4O85_08370 [AWW64434.1]
CBM50 (4): C4O85_02200 [AWW63444.1]; C4O85_01795 [AWW63375.1]; C4O85_04245 [AWW63788.1]; C4O85_01785 [AWW63373.1]